(R)-pantothenate biosynthesis in Dichomitus squalens

Class: Cofactor biosynthesis. Proteins placed by automatic annotation (unreviewed entries).

Sub-pathway: (R)-pantoate from 3-methyl-2-oxobutanoate
Step 1 of 2: 3-methyl-2-oxobutanoate hydroxymethyltransferase (EC 2.1.2.11). Genes: BD310DRAFT_936692 (A0A4Q9PJ48)
  (6R)-5,10-methylene-5,6,7,8-tetrahydrofolate + 3-methyl-2-oxobutanoate + H2O = 2-dehydropantoate + (6S)-5,6,7,8-tetrahydrofolate [RHEA:11824]

Sub-pathway: (R)-pantothenate from (R)-pantoate and beta-alanine
Step 1 of 1: pantoate--beta-alanine ligase (AMP-forming) (EC 6.3.2.1). Genes: BD310DRAFT_982921 (A0A4Q9P937), BD310DRAFT_880337 (A0A4Q9PTN9)
  (R)-pantoate + beta-alanine + ATP = (R)-pantothenate + AMP + diphosphate + H(+) [RHEA:10912]
